One subsystem of EMBL GEMs Geodermatophilus telluris DSM 45421, a genome-scale metabolic model of Geodermatophilus telluris DSM 45421: 10 reactions and 1 gene.
The model file names no subsystems; reactions are grouped by the subsystem or pathway that their identifiers have in BiGG, VMH, KEGG or MetaCyc, so a group may be only a fragment of its pathway.

- 3 H+ + (S)-Methylmalonyl-CoA + 2 NADPH + Arachidic acid → CO2 + CoA + H2O + 2 NADP+ + Methyl behenic acid in the cytosol. FASm220, encoded by WP_091366989.1.
- 3 H+ + (S)-Methylmalonyl-CoA + 2 NADPH + Methyl behenic acid → CO2 + CoA + H2O + 2 NADP+ + Dimethyl lignoceric acid in the cytosol. FASm240, encoded by WP_091366989.1.
- 3 H+ + (S)-Methylmalonyl-CoA + 2 NADPH + Dimethyl lignoceric acid → CO2 + CoA + H2O + 2 NADP+ + Tri-methyl hexacosanoate in the cytosol. FASm260, encoded by WP_091366989.1.
- 3 H+ + (S)-Methylmalonyl-CoA + 2 NADPH + Tri-methyl hexacosanoate → CO2 + CoA + H2O + 2 NADP+ + Tetra-methyl octacosanoate in the cytosol. FASm280, encoded by WP_091366989.1.
- 2 H+ + 2 Tetra-methyl octacosanoate + Phthiocerol A → 2 H2O + Phthiocerol dimycocerosate A (Mtb) in the cytosol. PDIMAS, no gene assigned.
- 5 L Glutamyl L alanine → L-Alanine + 5-Oxoproline in the cytosol. GGLUCT2, no gene assigned.
- 14 H+ + 2 Malonyl-CoA + 2 (S)-Methylmalonyl-CoA + 10 NADPH + Eicosanoyl-ACP (n-C20:0) → 2 CO2 + 4 CoA + 5 H2O + 10 NADP+ + Phthiocerol precursor bound ACP in the cytosol. PREPTHS, no gene assigned.
- H2O + Phthiocerol precursor bound ACP → Acyl carrier protein + H+ + Phthiocerol precursor in the cytosol. PREPHACPH, no gene assigned.
- H+ + Phthiocerol precursor → CO2 + Phthiodolone in the cytosol. PHTHDLS, no gene assigned.
- S-Adenosyl-L-methionine + NADPH + Phthiodolone → S-Adenosyl-L-homocysteine + NADP+ + Phthiocerol A in the cytosol. PHTHS, no gene assigned.

Subsystem: Membrane Metabolism